Pathway: Ribosome - Cycloclasticus sp. P1
KEGG pathway cyq03010
Organism: Cycloclasticus sp. P1 (Prokaryotes > Bacteria > other Gammaproteobacteria > Cycloclasticus)
Genes are placed on KEGG's reference pathway by orthology. The organism may not use every step.
Class: Genetic Information Processing > Translation

## Genes
rpsA (Q91_0690): 30S ribosomal subunit protein S1, site specific RNA helicase, component of the degradosome [K02945]
Q91_1010: 30S ribosomal protein S2 [K02967]
rpsC (Q91_1709): Ribosomal protein S3 [K02982]
rpsD (Q91_1692): Ribosomal protein S4 [K02986]
Q91_1698: 30S ribosomal protein S5 [K02988]
rpsF (Q91_0704): 30S ribosomal protein S6 [K02990]
rpsG (Q91_1719): 30S ribosomal protein S7 [K02992]
rpsH (Q91_1701): 30S ribosomal protein S8 [K02994]
Q91_1968: ribosomal protein S9 [K02996]
rpsJ (Q91_1716): 30S ribosomal protein S10 [K02946]
Q91_1693: 30S ribosomal protein S11 [K02948]
rpsL (Q91_1720): 30S ribosomal protein S12 [K02950]
rpsM (Q91_1694): Ribosomal protein S13 [K02952]
rpsN (Q91_1702): 30S ribosomal protein S14 [K02954]
Q91_1575: 30S ribosomal protein S15 [K02956]
Q91_0851: 30S ribosomal protein S16 [K02959]
Q91_1706: 30S ribosomal protein S17 [K02961]
rpsR (Q91_0705): 30S ribosomal protein S18 [K02963]
rpsS (Q91_1711): 30S ribosomal protein S19 [K02965]
Q91_0566: 30S ribosomal protein S20 [K02968]
rpsU (Q91_0099): 30S ribosomal protein S21 [K02970]
rplA (Q91_1725): 50S ribosomal protein L1 [K02863]
Q91_1712: 50S ribosomal protein L2 [K02886]
Q91_1715: 50S ribosomal protein L3 [K02906]
Q91_1714: 50S ribosomal protein L4 [K02926]
rplE (Q91_1703): 50S ribosomal protein L5 [K02931]
rplF (Q91_1700): 50S ribosomal protein L6 [K02933]
Q91_1723: 50S ribosomal protein L7/L12 [K02935]
rplI (Q91_0707): 50S ribosomal protein L9 [K02939]
rplJ (Q91_1724): 50S ribosomal protein L10 [K02864]
rplK (Q91_1726): ribosomal protein L11 [K02867]
rplM (Q91_1969): 50S ribosomal protein L13 [K02871]
Q91_1705: 50S ribosomal protein L14 [K02874]
Q91_1696: 50S ribosomal protein L15 [K02876]
rplP (Q91_1708): 50S ribosomal protein L16 [K02878]
rplQ (Q91_1690): 50S ribosomal protein L17 [K02879]
rplR (Q91_1699): 50S ribosomal protein L18 [K02881]
Q91_0854: 50S ribosomal protein L19 [K02884]
rplT (Q91_0775): 50S ribosomal protein L20 [K02887]
rplU (Q91_0562): 50S ribosomal protein L21 [K02888]
Q91_1710: 50S ribosomal protein L22 [K02890]
rplW (Q91_1713): 50S ribosomal protein L23 [K02892]
Q91_1704: 50S ribosomal protein L24 [K02895]
ctc (Q91_1731): 50S ribosomal protein L25 [K02897]
rpmA (Q91_0563): 50S ribosomal protein L27 [K02899]
rpmB (Q91_1915): 50S ribosomal protein L28 [K02902]
rpmC (Q91_1707): Ribosomal protein L29 [K02904]
Q91_1697: 50S ribosomal protein L30 [K02907]
Q91_0048: 50S ribosomal protein L31 [K02909]
Q91_1373: 50S ribosomal protein L32 [K02911]
rpmG (Q91_1916): 50S ribosomal protein L33 [K02913]
Q91_2256: 50S ribosomal protein L34 [K02914]
rpmI (Q91_0774): 50S ribosomal protein L35 [K02916]
Q91_r003: 16S ribosomal RNA [K01977]
Q91_r001: 23S ribosomal RNA [K01980]
Q91_r002: 5S ribosomal RNA [K01985]
